3-deoxy-D-manno-octulosonate biosynthesis in Pedobacter petrophilus

Class: Carbohydrate biosynthesis. Proteins placed by automatic annotation (unreviewed entries).

Sub-pathway: 3-deoxy-D-manno-octulosonate from D-ribulose 5-phosphate
Step 2 of 3: 3-deoxy-8-phosphooctulonate synthase (EC 2.5.1.55). Genes: kdsA (GJU39_07130, A0A7K0FWC6)
  D-arabinose 5-phosphate + phosphoenolpyruvate + H2O = 3-deoxy-alpha-D-manno-2-octulosonate-8-phosphate + phosphate [RHEA:14053]
